UMP biosynthesis via de novo pathway in Claviceps africana

Class: Pyrimidine metabolism. Proteins placed by automatic annotation (unreviewed entries).

Sub-pathway: (S)-dihydroorotate from bicarbonate
Step 2 of 3: aspartate carbamoyltransferase (EC 2.1.3.2); carbamoyl-phosphate synthase (glutamine-hydrolyzing) (EC 6.3.5.5); carbamoyl-phosphate synthase (ammonia) (EC 6.3.4.16); glutaminase (EC 3.5.1.2). Genes: E4U42_003300 (A0A8K0J6V0)
  carbamoyl phosphate + L-aspartate = N-carbamoyl-L-aspartate + phosphate + H(+) [RHEA:20013]
  hydrogencarbonate + L-glutamine + 2 ATP + H2O = carbamoyl phosphate + L-glutamate + 2 ADP + phosphate + 2 H(+) [RHEA:18633]
  hydrogencarbonate + NH4(+) + 2 ATP = carbamoyl phosphate + 2 ADP + phosphate + 2 H(+) [RHEA:18029]
  L-glutamine + H2O = L-glutamate + NH4(+) [RHEA:15889]

Sub-pathway: orotate from (S)-dihydroorotate (quinone route)
Step 1 of 1: dihydroorotate dehydrogenase (quinone) (EC 1.3.5.2). Genes: E4U42_000705 (A0A8K0JAK4)
  (S)-dihydroorotate + a quinone = orotate + a quinol [RHEA:30187]

Sub-pathway: UMP from orotate
Step 1 of 2: orotate phosphoribosyltransferase (EC 2.4.2.10). Genes: URA5 (E4U42_006359, A0A8K0JH71)
  orotidine 5'-phosphate + diphosphate = orotate + 5-phospho-alpha-D-ribose 1-diphosphate [RHEA:10380]

Not placed at a step:
Other members. Genes: E4U42_000183 (A0A8K0J0A3), URA3 (E4U42_001282, A0A8K0JFG9)
